Pathway: Starch and sucrose metabolism - Aggregatibacter sp. oral taxon 513
KEGG pathway agj00500
Organism: Aggregatibacter sp. oral taxon 513 (Prokaryotes > Bacteria > other Gammaproteobacteria > Aggregatibacter)
The steps and any description are KEGG's general ones. This genome's genes are matched to them by orthology.
Class: Metabolism > Carbohydrate metabolism

[Glycogen biosynthesis, glucose-1P => glycogen/starch (module M00854, complete in this genome)]
(1) D-Glucose 1-phosphate => UDP-glucose. UTP + D-Glucose 1-phosphate <=> Diphosphate + UDP-glucose (R00289, EC 2.7.7.9). Catalysed by UTP--glucose-1-phosphate uridylyltransferase: galU (J5A60_08255).
(2) UDP-glucose => Amylose. Reaction R00292. No gene is listed for this step.
(3) From the substrate of step 1: D-Glucose 1-phosphate => ADP-glucose. ATP + D-Glucose 1-phosphate <=> Diphosphate + ADP-glucose (R00948, EC 2.7.7.27). Catalysed by glucose-1-phosphate adenylyltransferase: glgC (J5A60_04580).
(4) ADP-glucose => Amylose. ADP-glucose + Amylose <=> ADP + Amylose (R02421, EC 2.4.1.21). Catalysed by starch synthase: glgA (J5A60_04585).
(5) Amylose <=> Starch (R02110, EC 2.4.1.18). Catalysed by 1,4-alpha-glucan branching enzyme: glgB (J5A60_04570).

[Further reactions]
- Starch => D-Glucose 1-phosphate. Starch + Orthophosphate <=> Amylose + D-Glucose 1-phosphate (R02111, EC 2.4.1.1). Catalysed by glycogen phosphorylase: malQ (J5A60_03205), J5A60_04590; 4-alpha-glucanotransferase: malQ (J5A60_04565); glycogen debranching enzyme: glgX (J5A60_04575).
- D-Glucose 6-phosphate <=> D-Fructose 6-phosphate (R00771, EC 5.3.1.9). Catalysed by glucose-6-phosphate isomerase: pgi (J5A60_05230).
- alpha,alpha-Trehalose => alpha,alpha'-Trehalose 6-phosphate. alpha,alpha-Trehalose + Protein N(pi)-phospho-L-histidine <=> alpha,alpha'-Trehalose 6-phosphate + Protein histidine (R02780, EC 2.7.1.201). Catalysed by sugar PTS system EIIA component: crr (J5A60_03590).
- Maltose => Maltose 6'-phosphate. Protein N(pi)-phospho-L-histidine + Maltose <=> Protein histidine + Maltose 6'-phosphate (R04111, EC 2.7.1.208). Catalysed by sugar PTS system EIIA component: crr; maltose PTS system EIICB or EIICBA component: J5A60_03195.
- Maltose 6'-phosphate => Maltose. Maltose 6'-phosphate + H2O <=> Maltose + Orthophosphate (R10486, EC 3.1.3.90). Catalysed by maltose 6'-phosphate phosphatase: J5A60_03200.
- Maltose => D-Glucose + Amylose. Amylose + n D-Glucose <=> n Maltose (R05196, EC 2.4.1.25). Catalysed by 4-alpha-glucanotransferase: malQ.
- Sucrose => D-Glucose + D-Fructose. Sucrose + H2O <=> D-Fructose + D-Glucose (R00801, EC 3.2.1.26). Catalysed by beta-fructofuranosidase: J5A60_05305.
- D-Fructose => D-Fructose 6-phosphate. ATP + D-Fructose <=> ADP + D-Fructose 6-phosphate (R00760, EC 2.7.1.4). Catalysed by fructokinase: J5A60_05300.
- Sucrose => Sucrose 6-phosphate. Sucrose + Protein N(pi)-phospho-L-histidine <=> Sucrose 6-phosphate + Protein histidine (R00811, EC 2.7.1.211). Catalysed by sucrose PTS system EIIBCA or EIIBC component: J5A60_06460.
- Sucrose 6-phosphate => D-Fructose + D-Glucose 6-phosphate. Sucrose 6-phosphate + H2O <=> D-Fructose + D-Glucose 6-phosphate (R03921, EC 3.2.1.26). Catalysed by beta-fructofuranosidase: J5A60_05305.

[Modules complete in this genome]
- Glycogen biosynthesis, glucose-1P => glycogen/starch (M00854)
